A KEGG organism pathway
Organism: Lactobacillus taiwanensis (Prokaryotes > Bacteria > Bacilli > Lactobacillus)
Derived from the reference map by orthology, which does not show that the pathway is active here.

Genes:
* H1A07_02450: 16S ribosomal RNA [K01977]
* H1A07_07600: 16S ribosomal RNA [K01977]
* H1A07_07695: 16S ribosomal RNA [K01977]
* H1A07_07880: 16S ribosomal RNA [K01977]
* H1A07_08755: 16S ribosomal RNA [K01977]
* H1A07_08785: 16S ribosomal RNA [K01977]
* H1A07_08815: 16S ribosomal RNA [K01977]
* H1A07_02455: 23S ribosomal RNA [K01980]
* H1A07_07595: 23S ribosomal RNA [K01980]
* H1A07_07690: 23S ribosomal RNA [K01980]
* H1A07_07875: 23S ribosomal RNA [K01980]
* H1A07_08740: 23S ribosomal RNA [K01980]
* H1A07_08770: 23S ribosomal RNA [K01980]
* H1A07_08800: 23S ribosomal RNA [K01980]
* rrf (H1A07_02460): 5S ribosomal RNA [K01985]
* rrf (H1A07_07590): 5S ribosomal RNA [K01985]
* rrf (H1A07_07685): 5S ribosomal RNA [K01985]
* rrf (H1A07_07870): 5S ribosomal RNA [K01985]
* rrf (H1A07_08735): 5S ribosomal RNA [K01985]
* rrf (H1A07_08765): 5S ribosomal RNA [K01985]
* rrf (H1A07_08795): 5S ribosomal RNA [K01985]
* rpsA (H1A07_05170): 30S ribosomal protein S1 [K02945]
* rpsB (H1A07_03660): 30S ribosomal protein S2 [K02967]
* rpsC (H1A07_01600): 30S ribosomal protein S3 [K02982]
* rpsD (H1A07_05890): 30S ribosomal protein S4 [K02986]
* rpsE (H1A07_01655): 30S ribosomal protein S5 [K02988]
* H1A07_00035: 30S ribosomal protein S6 [K02990]
* rpsG (H1A07_01555): 30S ribosomal protein S7 [K02992]
* rpsH (H1A07_01640): 30S ribosomal protein S8 [K02994]
* rpsI (H1A07_01735): 30S ribosomal protein S9 [K02996]
* rpsJ (H1A07_01565): 30S ribosomal protein S10 [K02946]
* rpsK (H1A07_01695): 30S ribosomal protein S11 [K02948]
* rpsL (H1A07_01550): 30S ribosomal protein S12 [K02950]
* rpsM (H1A07_01690): 30S ribosomal protein S13 [K02952]
* rpsN (H1A07_00885): 30S ribosomal protein S14 [K02954]
* H1A07_01635: type Z 30S ribosomal protein S14 [K02954]
* rpsO (H1A07_05615): 30S ribosomal protein S15 [K02956]
* rpsP (H1A07_03585): 30S ribosomal protein S16 [K02959]
* rpsQ (H1A07_01615): 30S ribosomal protein S17 [K02961]
* H1A07_00045: 30S ribosomal protein S18 [K02963]
* rpsS (H1A07_01590): 30S ribosomal protein S19 [K02965]
* H1A07_05620: 30S ribosomal protein S20 [K02968]
* H1A07_04005: 30S ribosomal protein S21 [K02970]
* rplA (H1A07_01970): 50S ribosomal protein L1 [K02863]
* rplB (H1A07_01585): 50S ribosomal protein L2 [K02886]
* rplC (H1A07_01570): 50S ribosomal protein L3 [K02906]
* rplD (H1A07_01575): 50S ribosomal protein L4 [K02926]
* rplE (H1A07_01630): 50S ribosomal protein L5 [K02931]
* rplF (H1A07_01645): 50S ribosomal protein L6 [K02933]
* rplI (H1A07_00060): 50S ribosomal protein L9 [K02939]
* H1A07_01990: 50S ribosomal protein L10 [K02864]
* rplK (H1A07_01965): 50S ribosomal protein L11 [K02867]
* rplL (H1A07_01995): 50S ribosomal protein L7/L12 [K02935]
* rplM (H1A07_01730): 50S ribosomal protein L13 [K02871]
* rplN (H1A07_01620): 50S ribosomal protein L14 [K02874]
* rplO (H1A07_01665): 50S ribosomal protein L15 [K02876]
* rplP (H1A07_01605): 50S ribosomal protein L16 [K02878]
* rplQ (H1A07_01705): 50S ribosomal protein L17 [K02879]
* rplR (H1A07_01650): 50S ribosomal protein L18 [K02881]
* rplS (H1A07_03600): 50S ribosomal protein L19 [K02884]
* rplT (H1A07_07065): 50S ribosomal protein L20 [K02887]
* rplU (H1A07_03380): 50S ribosomal protein L21 [K02888]
* rplV (H1A07_01595): 50S ribosomal protein L22 [K02890]
* rplW (H1A07_01580): 50S ribosomal protein L23 [K02892]
* H1A07_01625: 50S ribosomal protein L24 [K02895]
* rpmA (H1A07_03385): 50S ribosomal protein L27 [K02899]
* H1A07_03495: 50S ribosomal protein L28 [K02902]
* rpmC (H1A07_01610): 50S ribosomal protein L29 [K02904]
* rpmD (H1A07_01660): 50S ribosomal protein L30 [K02907]
* H1A07_01425: type
* rpmF (H1A07_05245): 50S ribosomal protein L32 [K02911]
* rpmG (H1A07_01950): 50S ribosomal protein L33 [K02913]
* rpmG (H1A07_06965): 50S ribosomal protein L33 [K02913]
* rpmH (H1A07_09250): 50S ribosomal protein L34 [K02914]
* rpmI (H1A07_07070): 50S ribosomal protein L35 [K02916]
* rpmJ (H1A07_01685): 50S ribosomal protein L36 [K02919]

The pathway described above: Ribosome - Lactobacillus taiwanensis
KEGG pathway lta03010
Class: Genetic Information Processing > Translation
